L-asparagine biosynthesis in Melospiza melodia

Class: Amino-acid biosynthesis. Proteins placed by automatic annotation (unreviewed entries).

Sub-pathway: L-asparagine from L-aspartate (L-Gln route)
Step 1 of 1: asparagine synthase (glutamine-hydrolyzing) (EC 6.3.5.4). Genes: Asns (MELMEL_R00101, A0A7K4PYF7)
  L-aspartate + L-glutamine + ATP + H2O = L-asparagine + L-glutamate + AMP + diphosphate + H(+) [RHEA:12228]
